ADP-L-glycero-beta-D-manno-heptose biosynthesis in Acetobacter nitrogenifigens DSM 23921 = NBRC 105050

Class: Nucleotide-sugar biosynthesis. Proteins placed by automatic annotation (unreviewed entries).

Sub-pathway: ADP-L-glycero-beta-D-manno-heptose from D-glycero-beta-D-manno-heptose 7-phosphate
Step 1 of 4: D-glycero-beta-D-manno-heptose-7-phosphate kinase (EC 2.7.1.167); D-glycero-beta-D-manno-heptose 1-phosphate adenylyltransferase (EC 2.7.7.70). Genes: hldE (ANI02nite_09050, A0A511X7W6)
  D-glycero-beta-D-manno-heptose 7-phosphate + ATP = D-glycero-beta-D-manno-heptose 1,7-bisphosphate + ADP + H(+) [RHEA:27473]
  D-glycero-beta-D-manno-heptose 1-phosphate + ATP + H(+) = ADP-D-glycero-beta-D-manno-heptose + diphosphate [RHEA:27465]
Step 4 of 4: ADP-glyceromanno-heptose 6-epimerase (EC 5.1.3.20). Genes: hldD (ANI02nite_19230, A0A511XAR0)
  ADP-D-glycero-beta-D-manno-heptose = ADP-L-glycero-beta-D-manno-heptose [RHEA:17577]
